Organism: Chitinophaga niabensis. Proteins placed by automatic annotation (unreviewed entries).

Member: aldose 1-epimerase (EC 5.1.3.3). Genes: SAMN04488055_0542 (A0A1N6DAW3)
  alpha-D-glucose = beta-D-glucose [RHEA:10264]

Pathway: hexose metabolism (carbohydrate metabolism) in Chitinophaga niabensis.
